Clusters of the STRING functional association network
Organism: Streptomyces platensis

Mixed, incl. PAC2 family, and (S)-ureidoglycine aminohydrolase, cupin domain: OSY43844.1, OSY39010.1, yecD_3, OSY39012.1, OSY34635.1, OSY34637.1
Mixed, incl. Porin PorA, and Arachidonic acid metabolism: OSY45450.1, OSY45451.1, OSY34935.1, OSY34936.1, OSY34937.1
Mostly uncharacterized, incl. Response to host defenses, and Fusaric acid resistance protein-like: OSY48187.1, OSY48277.1, OSY48417.1, OSY47880.1, OSY47928.1, OSY47695.1, OSY47410.1, crtA, icaR, colA, pepPI_1, OSY46763.1, OSY46594.1, OSY46193.1, OSY45694.1, OSY45462.1, OSY44971.1, pucR_4, OSY44756.1, OSY44489.1, OSY44384.1, arpA_2, OSY43021.1, OSY43022.1, OSY43045.1, OSY41612.1, OSY39172.1, OSY39173.1, eccB1, OSY39175.1, esxA, OSY39179.1, OSY39182.1, eccCa1, OSY39191.1, OSY37153.1, OSY37031.1, OSY37032.1, OSY36906.1, OSY36402.1, OSY36403.1, OSY36404.1, uvrD, OSY35795.1, OSY35796.1, OSY35803.1, OSY35520.1, OSY35525.1, OSY35260.1, OSY35151.1, yccS_2
Mostly uncharacterized, incl. Response to host defenses, and Fusaric acid resistance protein-like: OSY48277.1, OSY48417.1, OSY47880.1, OSY47695.1, OSY47410.1, colA, pepPI_1, OSY46763.1, OSY46594.1, OSY46193.1, OSY45462.1, OSY44971.1, pucR_4, OSY44756.1, OSY44489.1, OSY44384.1, arpA_2, OSY43021.1, OSY43022.1, OSY43045.1, OSY41612.1, OSY39172.1, OSY39173.1, eccB1, OSY39175.1, esxA, OSY39179.1, OSY39182.1, eccCa1, OSY39191.1, OSY37153.1, OSY36906.1, OSY36402.1, OSY36403.1, OSY36404.1, uvrD, OSY35795.1, OSY35796.1, OSY35803.1, OSY35520.1, OSY35525.1, OSY35260.1, OSY35151.1, yccS_2
Mostly uncharacterized, incl. Response to host defenses, and Fusaric acid resistance protein-like: OSY48277.1, OSY48417.1, OSY47880.1, OSY47695.1, colA, pepPI_1, OSY46763.1, OSY46594.1, OSY46193.1, OSY44971.1, pucR_4, OSY44756.1, OSY44384.1, OSY43021.1, OSY43022.1, OSY43045.1, OSY41612.1, OSY39172.1, OSY39173.1, eccB1, OSY39175.1, esxA, OSY39179.1, OSY39182.1, eccCa1, OSY39191.1, OSY37153.1, OSY36906.1, OSY36402.1, OSY36403.1, OSY36404.1, uvrD, OSY35795.1, OSY35796.1, OSY35803.1, OSY35520.1, OSY35260.1, OSY35151.1, yccS_2
Mostly uncharacterized, incl. Host cell surface binding, and Fusaric acid resistance protein-like: OSY48277.1, OSY48417.1, OSY47880.1, OSY47695.1, colA, pepPI_1, OSY46763.1, OSY46594.1, OSY46193.1, OSY44971.1, pucR_4, OSY44756.1, OSY44384.1, OSY43021.1, OSY43022.1, OSY43045.1, OSY41612.1, OSY39172.1, OSY39173.1, eccB1, OSY39175.1, esxA, OSY39179.1, OSY39182.1, eccCa1, OSY39191.1, OSY37153.1, OSY36906.1, OSY35803.1, OSY35260.1, OSY35151.1, yccS_2
Mixed, incl. Host cell surface binding, and Esterase-like: OSY48277.1, OSY47695.1, OSY46763.1, OSY43045.1, OSY41612.1, OSY39172.1, OSY39173.1, eccB1, OSY39175.1, esxA, OSY39179.1, OSY39182.1, eccCa1, OSY39191.1, OSY37153.1, OSY35151.1, yccS_2
Mixed, incl. Host cell surface binding, and YukD-like: OSY43045.1, OSY39172.1, OSY39173.1, eccB1, OSY39175.1, esxA, OSY39179.1, OSY39182.1, eccCa1, OSY39191.1
Host cell surface binding, and YukD-like: eccB1, OSY39175.1, esxA, eccCa1, OSY39191.1
Mixed, incl. DUF35 OB-fold domain, acyl-CoA-associated, and enoyl-CoA hydratase activity: lcfB_5, OSY44520.1, OSY44521.1, caiD_1, OSY35154.1
Mixed, incl. Putative esterase, and Fusaric acid resistance protein-like: OSY47695.1, OSY46763.1, OSY37153.1, OSY35151.1, yccS_2
Mostly uncharacterized, incl. DUF218 domain, and Toxin-antitoxin complex: OSY48417.1, OSY47880.1, OSY46594.1, OSY46193.1, OSY44971.1, pucR_4, OSY44756.1, OSY44384.1, OSY43021.1, OSY43022.1, OSY36906.1, OSY35803.1, OSY35260.1
Mixed, incl. Protein of unknown function DUF2993, and FR47-like protein: OSY46594.1, OSY46193.1, OSY44971.1, OSY44384.1, OSY36906.1
Mixed, incl. DUF218 domain, and Toxin-antitoxin complex: pucR_4, OSY43021.1, OSY43022.1, OSY35803.1, OSY35260.1
Mixed, incl. Protoporphyrinogen oxidase activity, and Questin oxidase-like: OSY48187.1, OSY47928.1, OSY45694.1, OSY37031.1, OSY37032.1
Mixed, incl. Porin PorA, and Trm112-like: aftD, OSY43347.1, kanE_1, OSY43349.1, OSY37550.1, OSY37551.1, OSY37552.1, OSY37553.1, OSY37554.1, OSY37555.1
Mixed, incl. Trm112-like, and Methyltransferase FkbM: OSY37551.1, OSY37552.1, OSY37553.1, OSY37554.1, OSY37555.1
Mixed, incl. Acyl-CoA thioesterase, and Methylcrotonoyl-CoA carboxylase beta chain MCCB/AccD1-like: yngG, accA1_2, OSY36032.1, kstR2_12, tesB_2
Mixed, incl. BL00235/CARNS1, N-terminal, and Pyruvate phosphate dikinase, AMP/ATP-binding: OSY41908.1, OSY41909.1, ppsA_3, bacD_2, OSY41913.1
Mixed, incl. Radical SAM superfamily, and Tetratricopeptide repeat: OSY47621.1, OSY47622.1, OSY47623.1, OSY47624.1, OSY47625.1, chuR, OSY47628.1
Mixed, incl. Bacterial PH domain, and Streptomyces sporulation and cell division protein, SsgA: OSY48446.1, betI_1, OSY47920.1, OSY47921.1, OSY47922.1, OSY46167.1, OSY44749.1, OSY40251.1, pytH, OSY35936.1, OSY35937.1
Mixed, incl. Helix_turn_helix, Arsenical Resistance Operon Repressor, and DNA-binding HTH domain, TetR-type, conserved site: OSY46167.1, OSY44749.1, OSY40251.1, pytH, OSY35936.1, OSY35937.1
Bacterial PH domain, and Streptomyces sporulation and cell division protein, SsgA: OSY48446.1, betI_1, OSY47920.1, OSY47921.1, OSY47922.1
Mixed, incl. 4Fe-4S single cluster domain, and Domain of unknown function DUF397: OSY46378.1, OSY43381.1, OSY41118.1, OSY38796.1, OSY34836.1, OSY34837.1
Mixed, incl. Ser/Gly rich, Cys interspersed, C-terminal domain, and aminoacyl-tRNA hydrolase activity: OSY43873.1, nepI, OSY38164.1, cysA, OSY38166.1, OSY38167.1, hmrR_3, OSY38169.1, OSY38170.1, OSY38171.1, OSY38172.1, tap_6
Ser/Gly rich, Cys interspersed, C-terminal domain, and Tripeptidase activity: OSY38169.1, OSY38170.1, OSY38171.1, OSY38172.1, tap_6
Mostly uncharacterized, incl. Protein of unknown function DUF6545, and Transposase IS701-like: OSY48448.1, OSY48449.1, nisC, OSY48474.1, OSY48478.1, tsaA_1, OSY47809.1, OSY47825.1, OSY47826.1, espR_1, OSY48088.1, OSY47450.1, OSY47110.1, OSY46955.1, OSY46956.1, OSY46663.1, OSY46217.1, OSY46258.1, OSY46269.1, hcaR_3, OSY46271.1, OSY46289.1, OSY46290.1, espR_2, OSY46023.1, OSY45882.1, guaD_2, OSY45377.1, helD_2, novM, OSY45251.1, OSY45252.1, OSY45253.1, OSY45254.1, abfB, OSY44401.1, OSY43832.1, OSY42595.1, OSY42629.1, OSY40888.1, OSY40889.1, OSY40896.1, rbpA_2, OSY38065.1, OSY38066.1, OSY36609.1, OSY36610.1, OSY36611.1, OSY35855.1, OSY34810.1
Mostly uncharacterized, incl. Protein of unknown function DUF6545, and Transposase IS701-like: OSY48448.1, OSY48449.1, nisC, OSY48474.1, OSY48478.1, tsaA_1, OSY47809.1, OSY47825.1, OSY47826.1, espR_1, OSY48088.1, OSY47450.1, OSY47110.1, OSY46955.1, OSY46956.1, OSY46663.1, OSY46217.1, OSY46258.1, OSY46269.1, hcaR_3, OSY46271.1, OSY46289.1, OSY46290.1, espR_2, OSY46023.1, OSY45882.1, guaD_2, OSY45377.1, helD_2, novM, OSY45251.1, OSY45252.1, OSY45253.1, OSY45254.1, abfB, OSY44401.1, OSY43832.1, OSY42595.1, OSY42629.1, OSY40888.1, OSY40889.1, OSY40896.1, OSY35855.1, OSY34810.1
Mostly uncharacterized, incl. Protein of unknown function DUF6545, and Transposase IS701-like: OSY48448.1, OSY48449.1, nisC, OSY48474.1, OSY48478.1, tsaA_1, OSY47809.1, OSY47825.1, OSY47826.1, espR_1, OSY48088.1, OSY47110.1, OSY46955.1, OSY46956.1, OSY46663.1, OSY46217.1, OSY46258.1, OSY46289.1, OSY46290.1, espR_2, OSY46023.1, OSY45882.1, OSY45377.1, helD_2, novM, OSY45251.1, OSY45252.1, OSY45253.1, OSY45254.1, abfB, OSY44401.1, OSY43832.1, OSY42595.1, OSY42629.1, OSY40888.1, OSY40889.1, OSY40896.1, OSY35855.1, OSY34810.1
Mixed, incl. Transposase IS701-like, and Chlorocyclohexane and chlorobenzene degradation: OSY48474.1, OSY48478.1, tsaA_1, OSY47809.1, OSY48088.1, OSY47110.1, OSY46663.1, OSY46217.1, OSY46258.1, OSY46023.1, OSY45882.1, OSY45377.1, abfB, OSY44401.1, OSY43832.1, OSY42595.1, OSY42629.1, OSY40896.1, OSY35855.1, OSY34810.1
Mixed, incl. Transposase IS701-like, and Chlorocyclohexane and chlorobenzene degradation: OSY48478.1, OSY48088.1, OSY47110.1, OSY46663.1, OSY46023.1, OSY45882.1, OSY45377.1, OSY42595.1, OSY42629.1, OSY40896.1, OSY35855.1, OSY34810.1
Mixed, incl. Transposase IS701-like, and Acetyltransferase (GNAT) domain: OSY48478.1, OSY46663.1, OSY46023.1, OSY40896.1, OSY34810.1
Mixed, incl. Lrp/AsnC ligand binding domain, and Thioesterase domain: OSY48088.1, OSY47110.1, OSY45882.1, OSY42629.1, OSY35855.1
Mixed, incl. YaeB-like, and Collagenase: OSY48474.1, tsaA_1, OSY46217.1, OSY46258.1, abfB
Citrate lyase beta subunit-like, and 3-hydroxyacyl-[acyl-carrier-protein] dehydratase activity: ccr, mcl1_1, paaZ, mmgC_3, mcl2_2, mcl1_2
Mixed, incl. Protein of unknown function DUF6545, and TIR domain: OSY48448.1, OSY48449.1, nisC, OSY47825.1, OSY47826.1, espR_1, OSY46955.1, OSY46956.1, OSY46289.1, OSY46290.1, espR_2, OSY45251.1, OSY45252.1, OSY45253.1, OSY45254.1, OSY40888.1, OSY40889.1
Mixed, incl. TIR domain, and Protein of unknown function DUF6545: OSY47825.1, OSY47826.1, espR_1, OSY46289.1, OSY46290.1, espR_2, OSY45251.1, OSY45252.1, OSY45253.1, OSY45254.1, OSY40888.1, OSY40889.1
TIR domain, and Sporulation: OSY45251.1, OSY45252.1, OSY45253.1, OSY45254.1, OSY40888.1, OSY40889.1
Protein of unknown function DUF6545, and Regulation of secretion: OSY47825.1, OSY47826.1, espR_1, OSY46289.1, OSY46290.1, espR_2
Mixed, incl. MafB19-like deaminase, and Alpha/beta hydrolase fold: OSY47450.1, OSY46269.1, hcaR_3, OSY46271.1, guaD_2
